# Colwellia sp. Arc7-D

Carbohydrate-active enzymes of this genome, by CAZy family (locus or protein name [GenBank protein]).
Taxonomy ID: 2161872
Lineage: cellular organisms; Bacteria; Pseudomonadati; Pseudomonadota; Gammaproteobacteria; Alteromonadales; Colwelliaceae; Colwellia; unclassified Colwellia
Glycoside Hydrolases (GH) in 26 proteins; GlycosylTransferases (GT) in 27 proteins; Polysaccharide Lyases (PL) in 6 proteins; Carbohydrate Esterases (CE) in 3 proteins; Carbohydrate-Binding Modules (CBM) in 9 proteins

GH3 (2): DBO93_12435 [AWB58293.1]; DBO93_05665 [AWB57092.1]
GH13 (4): DBO93_18430 [AWB59639.1]; DBO93_11525 [AWB59531.1]; DBO93_10440 [AWB57947.1]; DBO93_01605 [AWB56394.1]
GH16 (1): DBO93_05650 [AWB57089.1]
GH23 (2): DBO93_00045 [AWB56123.1]; DBO93_05270 [AWB57021.1]
GH23+CBM50+CBM50+CBM50 (1): DBO93_10155 [AWB57899.1]
GH24 (1): DBO93_17445 [AWB59167.1]
GH31 (1): DBO93_10435 [AWB59520.1]
GH73 (2): DBO93_16800 [AWB59053.1]; DBO93_03425 [AWB56705.1]
GH77 (2): DBO93_11520 (MalQ) [AWB58134.1]; DBO93_06770 (MalQ) [AWB57277.1]
GH103 (2): DBO93_10995 [AWB59524.1]; DBO93_05555 [AWB57073.1]
GHnc (5): DBO93_17935 [AWB59256.1]; DBO93_15630 [AWB58847.1]; DBO93_06125 [AWB57166.1]; DBO93_10300 (MltG) [AWB57925.1]; DBO93_03975 [AWB56802.1]
GT2 (10): DBO93_01250 [AWB56330.1]; DBO93_03790 [AWB56767.1]; DBO93_03770 [AWB56763.1]; DBO93_01150 [AWB56310.1]; DBO93_03780 (fragment) [AWB56765.1]; DBO93_01255 [AWB56331.1]; DBO93_03785 (fragment) [AWB56766.1]; DBO93_01190 (fragment) [AWB56318.1]; DBO93_01240 [AWB56328.1]; DBO93_01180 [AWB56316.1]
GT4 (7): DBO93_01160 [AWB56312.1]; DBO93_01170 [AWB56314.1]; DBO93_00795 [AWB56247.1]; DBO93_00805 (fragment) [AWB56249.1]; DBO93_01270 [AWB56334.1]; DBO93_01265 [AWB56333.1]; DBO93_00820 [AWB56252.1]
GT5 (1): DBO93_06805 [AWB57283.1]
GT19 (1): DBO93_07080 [AWB57336.1]
GT25 (1): DBO93_14450 [AWB58637.1]
GT28 (1): DBO93_16165 (MurG) [AWB58937.1]
GT30 (1): DBO93_17630 [AWB59202.1]
GT35 (2): DBO93_11515 [AWB58133.1]; DBO93_06785 [AWB59488.1]
GT51 (1): DBO93_02955 (MrcB) [AWB56624.1]
GT81 (1): DBO93_01610 [AWB56395.1]
GT119 (1): DBO93_16170 [AWB58938.1]
PL6 (1): DBO93_13860 [AWB58533.1]
PL7 (3): DBO93_06580 [AWB57244.1]; DBO93_06590 [AWB59484.1]; DBO93_17440 [AWB59166.1]
PL17 (2): DBO93_13910 [AWB58543.1]; DBO93_13855 [AWB59566.1]
CE4 (2): DBO93_08320 (PuuE) [AWB57563.1]; DBO93_01165 [AWB56313.1]
CE11 (1): DBO93_16135 (LpxC) [AWB58934.1]
CBM41+CBM48+GH13 (1): DBO93_11570 [AWB59532.1]
CBM48+GH13 (2): DBO93_06795 [AWB57281.1]; DBO93_06780 (GlgX) [AWB57279.1]
CBM50 (3): DBO93_00085 [AWB56131.1]; DBO93_01445 [AWB56363.1]; DBO93_13925 [AWB59567.1]
CBM102+CBM102+CBM102 (1): DBO93_14820 [AWB58700.1]